UDP-alpha-D-xylose biosynthesis in Natrinema ejinorense

Class: Nucleotide-sugar biosynthesis. Proteins placed by automatic annotation (unreviewed entries).

Other members. Genes: CP557_07970 (A0A2A5QUE9)
